EIF5A hypusination in Colletotrichum incanum

Class: Protein modification. Proteins placed by automatic annotation (unreviewed entries).

Member: deoxyhypusine monooxygenase (EC 1.14.99.29). Genes: LIA1 (CI238_07285, A0A161W7V9)
  [eIF5A protein]-deoxyhypusine + AH2 + O2 = [eIF5A protein]-hypusine + A + H2O [RHEA:14101]
